Organism: Succinivibrio dextrinosolvens ASCUSBF53, genome GCF_016747875.1 (Gammaproteobacteria); 8 of 10 orthologous groups of one pathway present.

- PyrB, Asparta (COG0540; Hte carbamoyltransferase, catalytic subunit): JKJ12_RS00130 (WP_078928304.1, 307 aa)
- AllB, Dihydroorotase (COG0044; EC 3.5.2.3): JKJ12_RS10480 (WP_202108210.1, 446 aa)
  (S)-dihydroorotate + H2O = N-carbamoyl-L-aspartate + H(+)
- PyrD, Dihydroorotate dehydrogenase (COG0167; EC 1.3.5.2): JKJ12_RS07495 (WP_202107852.1, 343 aa)
  (S)-dihydroorotate + a quinone = orotate + a quinol
- PyrE, Orotate phosphoribosyltransferase (COG0461; EC 2.4.2.10): JKJ12_RS02465 (WP_031490595.1, 213 aa)
  orotidine 5'-phosphate + diphosphate = orotate + 5-phospho-alpha-D-ribose 1-diphosphate
- PyrF, Orotidine-5'-phosphate decarboxylase (COG0284; EC 4.1.1.23): JKJ12_RS06905 (WP_078929435.1, 230 aa)
  orotidine 5'-phosphate + H(+) = UMP + CO2
- Adk, Adenylate kinase (COG0563; EC 2.7.4.3): JKJ12_RS07145 (WP_031492841.1, 215 aa)
  AMP + ATP = 2 ADP
- PyrH, Uridylate kinase (COG0528; EC 2.7.4.22): JKJ12_RS03100 (WP_202108704.1, 241 aa)
  UMP + ATP = UDP + ADP
- PyrG, CTP synthase (UTP-ammonia lyase) (COG0504; EC 6.3.4.2): JKJ12_RS11570 (WP_031491013.1, 545 aa)
  UTP + L-glutamine + ATP + H2O = CTP + L-glutamate + ADP + phosphate + 2 H(+)
Not found in this genome: PyrC (COG0418), Ndk (COG0105)

Pathway or system: Pyrimidine biosynthesis.
